Organism: Pelotomaculum propionicicum. Proteins placed by automatic annotation (unreviewed entries).

Sub-pathway: (S)-dihydroorotate from bicarbonate
Step 1 of 3: carbamoyl-phosphate synthase (glutamine-hydrolyzing) (EC 6.3.5.5); glutaminase (EC 3.5.1.2). Genes: carA_4 (Pmgp_02475, A0A4Y7RMR1)
  hydrogencarbonate + L-glutamine + 2 ATP + H2O = carbamoyl phosphate + L-glutamate + 2 ADP + phosphate + 2 H(+) [RHEA:18633]
  L-glutamine + H2O = L-glutamate + NH4(+) [RHEA:15889]
Step 1 of 3: carbamoyl-phosphate synthase (glutamine-hydrolyzing) (EC 6.3.5.5); carbamoyl-phosphate synthase (ammonia) (EC 6.3.4.16). Genes: carB_3 (Pmgp_02474, A0A4Y7RPS1), carB_2 (Pmgp_01988, A0A4Y7RQM5), carB_1 (Pmgp_00514, A0A4Y7RW29)
  hydrogencarbonate + L-glutamine + 2 ATP + H2O = carbamoyl phosphate + L-glutamate + 2 ADP + phosphate + 2 H(+) [RHEA:18633]
  hydrogencarbonate + NH4(+) + 2 ATP = carbamoyl phosphate + 2 ADP + phosphate + 2 H(+) [RHEA:18029]
Step 2 of 3: aspartate carbamoyltransferase (EC 2.1.3.2). Genes: pyrB (Pmgp_02477, A0A4Y7RNE4)
  carbamoyl phosphate + L-aspartate = N-carbamoyl-L-aspartate + phosphate + H(+) [RHEA:20013]
Step 3 of 3: dihydroorotase (EC 3.5.2.3). Genes: pyrC (Pmgp_02476, A0A4Y7RNF3)
  (S)-dihydroorotate + H2O = N-carbamoyl-L-aspartate + H(+) [RHEA:24296]

Sub-pathway: orotate from (S)-dihydroorotate (NAD(+) route)
Step 1 of 1: dihydroorotate dehydrogenase (NAD(+)) (EC 1.3.1.14). Genes: pyrD (Pmgp_02472, A0A4Y7RMS4)
  (S)-dihydroorotate + NAD(+) = orotate + NADH + H(+) [RHEA:13513]
  (S)-dihydroorotate + A = orotate + AH2 [RHEA:18073]

Sub-pathway: UMP from orotate
Step 1 of 2: orotate phosphoribosyltransferase (EC 2.4.2.10). Genes: pyrE_1 (Pmgp_02468, A0A4Y7RN66)
  orotidine 5'-phosphate + diphosphate = orotate + 5-phospho-alpha-D-ribose 1-diphosphate [RHEA:10380]
Step 2 of 2: orotidine-5'-phosphate decarboxylase (EC 4.1.1.23). Genes: pyrF (Pmgp_02471, A0A4Y7RMQ5)
  orotidine 5'-phosphate + H(+) = UMP + CO2 [RHEA:11596]

Not placed at a step:
Other members. Genes: pyrK (Pmgp_02473, A0A4Y7RNA1)

Pathway: UMP biosynthesis via de novo pathway (pyrimidine metabolism) in Pelotomaculum propionicicum.
